Entner-Doudoroff pathway in Actinopolyspora biskrensis

Class: Carbohydrate metabolism. Proteins placed by automatic annotation (unreviewed entries).

Member: phosphogluconate dehydratase (EC 4.2.1.12). Genes: edd (FHR84_000068, A0A852YN85)
  6-phospho-D-gluconate = 2-dehydro-3-deoxy-6-phospho-D-gluconate + H2O [RHEA:17277]
